UMP biosynthesis via de novo pathway in Zostera marina

Class: Pyrimidine metabolism. Proteins placed by automatic annotation (unreviewed entries).

Sub-pathway: (S)-dihydroorotate from bicarbonate
Step 1 of 3: carbamoyl-phosphate synthase (ammonia) (EC 6.3.4.16). Genes: ZOSMA_181G00190 (A0A0K9PQZ1)
  hydrogencarbonate + NH4(+) + 2 ATP = carbamoyl phosphate + 2 ADP + phosphate + 2 H(+) [RHEA:18029]
Step 2 of 3: aspartate carbamoyltransferase (EC 2.1.3.2). Genes: ZOSMA_6G00760 (A0A0K9NT86)
  carbamoyl phosphate + L-aspartate = N-carbamoyl-L-aspartate + phosphate + H(+) [RHEA:20013]

Sub-pathway: orotate from (S)-dihydroorotate (quinone route)
Step 1 of 1: dihydroorotate dehydrogenase (quinone) (EC 1.3.5.2). Genes: ZOSMA_259G00220 (A0A0K9PHS9)
  (S)-dihydroorotate + a quinone = orotate + a quinol [RHEA:30187]

Sub-pathway: UMP from orotate
Step 2 of 2: orotidine-5'-phosphate decarboxylase (EC 4.1.1.23); orotate phosphoribosyltransferase (EC 2.4.2.10). Genes: ZOSMA_203G00340 (A0A0K9PNV6)
  orotidine 5'-phosphate + H(+) = UMP + CO2 [RHEA:11596]
  orotidine 5'-phosphate + diphosphate = orotate + 5-phospho-alpha-D-ribose 1-diphosphate [RHEA:10380]

Not placed at a step:
Other members. Genes: ZOSMA_97G00010 (A0A0K9NJI2), ZOSMA_53G00150 (A0A0K9NZ60), ZOSMA_10410G00010 (A0A0K9Q675)
